Ether lipid metabolism in Rhinopithecus bieti
Subsystem of 61621 (GEMsforTrophicLevels), a genome-scale metabolic model of Rhinopithecus bieti. It holds 16 reactions and 45 genes.

1. HMR_0703, EC 1.2.1.2
   2 H+ + 2 NADPH + palmitoyl-CoA => CoA + hexadecanol + 2 NADP+  (peroxisome)
   Genes: FAR2 or FAR1
   Evidence: PMID 15220348

2. HMR_0706, EC 2.3.1.42
   1-palmitoyl-dihydroxyacetone-phosphate + hexadecanol => GO3P + H+ + palmitate  (peroxisome)
   Genes: GNPAT
   Evidence: PMID 10215861, 10692424, 10415121

3. HMR_0705, EC 2.3.1.42
   DHAP + palmitoyl-CoA => 1-palmitoyl-dihydroxyacetone-phosphate + CoA  (peroxisome)
   Genes: GNPAT
   Evidence: PMID 10215861, 9536089, 11237722, 8186247

4. HMR_0708, EC 2.3.1.42
   GO3P + H+ + NADPH => 1-hexadecylglycerol-3-phosphate + NADP+  (cytosol)
   Genes: GNPAT
   Evidence: PMID 2335525

5. HMR_7598, EC 3.1.3.4
   2-acyl-1-alkyl-sn-glycero-3-phosphate + H2O => 1-alkyl-2-acylglycerol + Pi  (cytosol)
   Genes: LPIN1 or PLPP4 or PLPPR2 or LPIN2 or PLPP1 or PLPP3 or PLPP5 or PLPPR3 or PLPPR4 or PLPP2

6. HMR_7600, EC 2.7.8.2
   1-alkyl-2-acylglycerol + CDP-choline => 1-radyl-2-acyl-sn-glycero-3-phosphocholine + CMP + H+  (cytosol)
   Genes: CHPT1 or CEPT1

7. HMR_7615, EC 3.1.1.4
   1-radyl-2-acyl-sn-glycero-3-phosphocholine + H2O => 1-organyl-2-lyso-sn-glycero-3-phosphocholine + H+ + fatty acid pool  (cytosol)
   Genes: PLA2G4B or PLA2G4F or PLB1 or PLA2G1B or PLA2G2C or PLA2G5 or PLA2G12B or PLA2G4C or PLA2G4A or ENSRBIG00000032126 or PLA2G12A or PLA2G4E or PLA2G2A or PLA2G2D or PLA2G2F or PLA2G3 or PLA2G4D or PLA2G6 or PLA2G2E

8. HMR_7614, EC 2.3.1.23
   1-organyl-2-lyso-sn-glycero-3-phosphocholine + acyl-CoA pool => 1-radyl-2-acyl-sn-glycero-3-phosphocholine + CoA  (cytosol)
   Genes: LPCAT2 or LPCAT3 or LPCAT1 or LPCAT4

9. HMR_7604, EC 2.7.8.1
   1-alkenyl-2-acylglycerol + CDP-ethanolamine <=> CMP + H+ + O-1-alk-1-enyl-2-acyl-sn-glycero-3-phosphoethanolamine  (cytosol)
   Genes: SELENOI or CEPT1

10. HMR_7603, EC 3.1.1.4
   H2O + O-1-alk-1-enyl-2-acyl-sn-glycero-3-phosphoethanolamine => 1-(1-alkenyl)-sn-glycero-3-phosphoethanolamine + H+ + fatty acid pool  (cytosol)
   Genes: PLA2G4B or PLA2G4F or PLB1 or PLA2G1B or PLA2G2C or PLA2G5 or PLA2G12B or PLA2G4C or PLA2G4A or ENSRBIG00000032126 or PLA2G12A or PLA2G4E or PLA2G2A or PLA2G2D or PLA2G2F or PLA2G3 or PLA2G4D or PLA2G6 or PLA2G2E

11. HMR_7602, EC 2.3.1.23
   1-(1-alkenyl)-sn-glycero-3-phosphoethanolamine + acyl-CoA pool => CoA + O-1-alk-1-enyl-2-acyl-sn-glycero-3-phosphoethanolamine  (cytosol)
   Genes: LPCAT2 or LPCAT3 or LPCAT1 or LPCAT4

12. HMR_7605, EC 3.1.4.4
   H2O + O-1-alk-1-enyl-2-acyl-sn-glycero-3-phosphoethanolamine => 2-acyl-1-(1-alkenyl)-sn-glycero-3-phosphate + ethanolamine + H+  (cytosol)
   Genes: PLD4 or PLD3 or PLD2 or PLD1

13. HMR_7606, EC 3.1.4.38
   1-(1-alkenyl)-sn-glycero-3-phosphoethanolamine + H2O => 1-(1-alkenyl)-sn-glycerol + ethanolamine-phosphate + H+  (cytosol)
   Genes: ENPP6

14. HMR_7607, EC 3.1.4.39
   1-(1-alkenyl)-sn-glycero-3-phosphoethanolamine + H+ + H2O => 1-(1-alkenyl)-sn-glycero-3-phosphate + ethanolamine  (cytosol)
   Genes: ENPP2

15. HMR_7610, EC 2.7.8.2
   1-alkyl-2-acetyl-sn-glycerol + CDP-choline <=> 2-acetyl-1-alkyl-sn-glycero-3-phosphocholine + CMP + H+  (cytosol)
   Genes: CHPT1 or CEPT1

16. fatty acyl-CoA reduction (HMR_10061)
   2 H+ + 2 NADPH + acyl-CoA pool => CoA + 2 NADP+ + Hydroxy Alkyl Chain  (peroxisome)
   Genes: FAR2 or FAR1

Genes: FAR2, FAR1, GNPAT, LPIN1, PLPP4, PLPPR2, LPIN2, PLPP1, PLPP3, PLPP5, PLPPR3, PLPPR4, PLPP2, CHPT1, CEPT1, LPCAT2, LPCAT3, LPCAT1, LPCAT4, PLA2G4B, PLA2G4F, PLB1, PLA2G1B, PLA2G2C, PLA2G5, PLA2G12B, PLA2G4C, PLA2G4A, ENSRBIG00000032126, PLA2G12A, PLA2G4E, PLA2G2A, PLA2G2D, PLA2G2F, PLA2G3, PLA2G4D, PLA2G6, PLA2G2E, SELENOI, PLD4, PLD3, PLD2, PLD1, ENPP6, ENPP2